FMN biosynthesis in Caulobacter radicis

Class: Cofactor biosynthesis. Proteins placed by automatic annotation (unreviewed entries).

Sub-pathway: FMN from riboflavin (ATP route)
Step 1 of 1: riboflavin kinase (EC 2.7.1.26); FAD synthase (EC 2.7.7.2). Genes: DDF65_23210 (A0A2T9IY67)
  riboflavin + ATP = FMN + ADP + H(+) [RHEA:14357]
  FMN + ATP + H(+) = FAD + diphosphate [RHEA:17237]
